Bordetella holmesii H610

Carbohydrate-active enzymes of this genome, by CAZy family (locus or protein name [GenBank protein]).
Taxonomy ID: 35814
Lineage: cellular organisms; Bacteria; Pseudomonadati; Pseudomonadota; Betaproteobacteria; Burkholderiales; Alcaligenaceae; Bordetella
Glycoside Hydrolases (GH) in 12 proteins; GlycosylTransferases (GT) in 33 proteins; Carbohydrate Esterases (CE) in 1 proteins; Carbohydrate-Binding Modules (CBM) in 3 proteins

GH3
  FYA77_07330 (NagZ) [QGD79941.1]
GH23
  FYA77_07620 [QGD79986.1]
  FYA77_17685 [QGD82002.1]
GH23+CBM50+CBM50
  FYA77_03170 [QGD79298.1]
GH31
  FYA77_15045 [QGD81130.1]
GH102
  FYA77_01630 [QGD79034.1]
GH103
  FYA77_04935 [QGD79561.1]
  FYA77_05115 (MltB) [QGD79593.1]
GH105
  FYA77_01310 [QGD78982.1]
GHnc
  FYA77_15695 [QGD81226.1]
  FYA77_09565 (MltG) [QGD80281.1]
  FYA77_02020 [QGD79102.1]
GT2
  FYA77_10355 (fragment) [QGD81860.1]
  FYA77_03260 [QGD79310.1]
  FYA77_05440 [QGD79646.1]
  FYA77_13605 [QGD80906.1]
GT4
  FYA77_05445 [QGD79647.1]
  FYA77_05455 [QGD79649.1]
  FYA77_17760 [QGD81568.1]
  FYA77_14220 [QGD81008.1]
  FYA77_10330 [QGD80407.1]
  FYA77_01130 [QGD78956.1]
  FYA77_00475 (fragment) [QGD78846.1]
  FYA77_14215 [QGD81007.1]
  FYA77_12765 [QGD80778.1]
  FYA77_18105 [QGD81631.1]
  FYA77_05430 [QGD79644.1]
  FYA77_14235 [QGD81010.1]
GT9
  FYA77_05470 [QGD79652.1]
  FYA77_17940 (WaaC) [QGD81602.1]
GT19
  FYA77_09675 (LpxB) [QGD80299.1]
GT28
  FYA77_03600 (MurG) [QGD79358.1]
GT30
  FYA77_17935 [QGD81601.1]
GT51
  FYA77_00400 [QGD78833.1]
  FYA77_02700 (MtgA) [QGD79222.1]
  FYA77_06515 [QGD79810.1]
  FYA77_06200 (PbpC) [QGD79760.1]
GT104
  FYA77_15715 (EarP) [QGD81230.1]
GT107+GT107
  FYA77_14990 (fragment) [QGD81957.1]
GT119
  FYA77_01955 (RodA) [QGD79091.1]
  FYA77_03595 (FtsW) [QGD79357.1]
GT121
  FYA77_13015 [QGD80820.1]
  FYA77_17965 [QGD81607.1]
  FYA77_11540 (fragment) [QGD80601.1]
GTnc
  FYA77_11555 [QGD80602.1]
CE11
  FYA77_03630 [QGD79364.1]
CBM50
  FYA77_10695 [QGD81869.1]
  FYA77_06825 [QGD79855.1]